A KEGG organism pathway
Organism: Orcinus orca (killer whale) (Eukaryotes > Animals > Mammals > Artiodactyla)
The steps and any description are KEGG's general ones. This genome's genes are matched to them by orthology.

Interactions and regulation (reference wiring, genes placed by orthology)
- Key: -> activation, -| inhibition, => induced expression, =| repressed expression, --- binding, -+- dissociation, ..> indirect effect, -/- lost interaction, ... state change.
- RET group (RET, CCDC6, NCOA4, 101281371 [CCDC6]) ..> HRAS group (HRAS, KRAS, NRAS, 101271947 [HRAS])
- HRAS group -> BRAF
- BRAF -> MAP2K1/MAP2K2 (phosphorylation)
- MAP2K1/MAP2K2 -> MAPK1/MAPK3 (phosphorylation)
- NTRK1 group (NTRK1, TPM3, TPR, TFG) ..> HRAS group
- PAX8/101272154 [NR1C3] --- RXRA/RXRB/RXRG
- TP53 -/- CDKN1A; GADD45G/GADD45A/GADD45B; BAX; BAK1; DDB2; POLK
- CTNNB1 -+- CDH1
- CTNNB1 -> TCF7 group (TCF7, TCF7L1, TCF7L2, LEF1)
- TCF7 group => MYC; CCND1

Genes
- CTNNB1 (101289583): catenin beta-1 [K02105]
- BAX (101285349): apoptosis regulator BAX isoform X1 [K02159]
- TCF7 (101289599): transcription factor 7 isoform X3 [K02620]
- 101271947: GTPase HRas-like isoform X4 [K02833]
- HRAS (101286301): GTPase HRas isoform X2 [K02833]
- NTRK1 (101273503): high affinity nerve growth factor receptor isoform X1 [K03176; EC 2.7.10.1]
- POLK (101276684): DNA polymerase kappa [K03511; EC 2.7.7.7]
- BRAF (101277195): serine/threonine-protein kinase B-raf isoform X4 [K04365; EC 2.7.11.1]
- MAP2K1 (101286388): dual specificity mitogen-activated protein kinase kinase 1 [K04368; EC 2.7.12.2]
- MAP2K2 (101287162): dual specificity mitogen-activated protein kinase kinase 2 isoform X1 [K04369; EC 2.7.12.2]
- MAPK1 (101273287): mitogen-activated protein kinase 1 isoform X1 [K04371; EC 2.7.11.24]
- MAPK3 (101289394): mitogen-activated protein kinase 3 [K04371; EC 2.7.11.24]
- MYC (101274490): myc proto-oncogene protein [K04377]
- GADD45G (101281489): growth arrest and DNA damage-inducible protein GADD45 gamma [K04402]
- GADD45A (101281934): growth arrest and DNA damage-inducible protein GADD45 alpha [K04402]
- GADD45B (101285919): growth arrest and DNA damage-inducible protein GADD45 beta isoform X1 [K04402]
- TP53 (101285670): cellular tumor antigen p53 isoform X2 [K04451]
- TCF7L1 (101287223): transcription factor 7-like 1 [K04490]
- TCF7L2 (101288107): transcription factor 7-like 2 isoform X13 [K04491]
- LEF1 (101287631): lymphoid enhancer-binding factor 1 isoform X2 [K04492]
- CCND1 (101273294): G1/S-specific cyclin-D1 isoform X2 [K04503]
- RET (101288280): proto-oncogene tyrosine-protein kinase receptor Ret isoform X2 [K05126; EC 2.7.10.1]
- CDH1 (101288322): cadherin-1 isoform X1 [K05689]
- CDKN1A (101288384): cyclin-dependent kinase inhibitor 1 [K06625]
- KRAS (101281897): GTPase KRas isoform X2 [K07827]
- NRAS (101276138): GTPase NRas [K07828]
- RXRA (101270600): retinoic acid receptor RXR-alpha isoform X4 [K08524]
- RXRB (101287304): retinoic acid receptor RXR-beta isoform X4 [K08525]
- RXRG (101289285): retinoic acid receptor RXR-gamma isoform X1 [K08526]
- 101272154: peroxisome proliferator-activated receptor gamma isoform X2 [K08530]
- CCDC6 (101270404): coiled-coil domain-containing protein 6 [K09288]
- 101281371: coiled-coil domain-containing protein 6 [K09288]
- NCOA4 (101285310): nuclear receptor coactivator 4 [K09289]
- TPM3 (101283198): tropomyosin 3 [K09290]
- TPR (101290053): nucleoprotein TPR isoform X1 [K09291]
- TFG (101282230): protein TFG [K09292]
- PAX8 (101283473): paired box protein Pax-8 [K09293]
- DDB2 (101270094): DNA damage-binding protein 2 [K10140]
- BAK1 (101281395): bcl-2 homologous antagonist/killer isoform X2 [K14021]

This pathway is Thyroid cancer - Orcinus orca (killer whale).
KEGG pathway oor05216
Class: Human Diseases > Cancer: specific types
